FMN biosynthesis in Trichophyton tonsurans CBS 112818

Class: Cofactor biosynthesis. Proteins placed by automatic annotation (unreviewed entries).

Sub-pathway: FMN from riboflavin (ATP route)
Step 1 of 1: riboflavin kinase (EC 2.7.1.26). Genes: TESG_02809 (F2RVH4)
  riboflavin + ATP = FMN + ADP + H(+) [RHEA:14357]
